# alpha-Linolenic acid metabolism - Pseudomonas bijieensis
KEGG pathway pbz00592
Organism: Pseudomonas bijieensis (Prokaryotes > Bacteria > other Gammaproteobacteria > Pseudomonas)
The steps and any description are KEGG's general ones. This genome's genes are matched to them by orthology.
Class: Metabolism > Lipid metabolism

[Reactions]
3-Oxo-OPC8-CoA => OPC6-CoA. OPC6-CoA + Acetyl-CoA <=> CoA + 3-Oxo-OPC8-CoA (R07891, EC 2.3.1.16). Catalysed by acetyl-CoA acyltransferase: fadA (GN234_08800), GN234_10065.
3-Oxo-OPC6-CoA => OPC4-CoA. OPC4-CoA + Acetyl-CoA <=> CoA + 3-Oxo-OPC6-CoA (R07895, EC 2.3.1.16). Catalysed by acetyl-CoA acyltransferase: fadA, GN234_10065.
3-Oxo-OPC4-CoA => (+)-7-Isojasmonic acid CoA. (+)-7-Isojasmonic acid CoA + Acetyl-CoA <=> CoA + 3-Oxo-OPC4-CoA (R07899, EC 2.3.1.16). Catalysed by acetyl-CoA acyltransferase: fadA, GN234_10065.
